Glycerophospholipid metabolism in Dorea formicigenerans ERR2221275 (part 1 of 2)
Subsystem of AGORA2 Dorea formicigenerans ERR2221275, a genome-scale metabolic model of Dorea formicigenerans ERR2221275, version 2.01. It holds 177 reactions and 20 genes.

- 14-methyl-hexa-decanoyl-ACP + CoA <-> acyl carrier protein + fa12coa,Anteiso-C17:0 CoA Anteisoheptadecanoyl-CoA in the cytosol. 14-methyl-hexa-decanoyl-ACP[acyl-carrier-protein] transferase (EC 2.3.1.180), encoded by ERR2221275.contigs.RAST.CDS.2171.
- 2-methylbutanoyl-CoA(4-) + acyl carrier protein <-> 2-methylbutanoyl-ACP,2-methylbutyryl-ACP + CoA in the cytosol. 2-methylbutanoyl-CoA[acyl-carrier-protein] transferase (EC 2.3.1.180), encoded by ERR2221275.contigs.RAST.CDS.2171.
- 12-methyl-tetra-decanoyl-ACP + CoA <-> acyl carrier protein + fa4coa,Anteiso-C15:0 CoA Anteisopentadecanoyl-CoA in the cytosol. 12-methyl-tetra-decanoyl-ACP[acyl-carrier-protein] transferase (EC 2.3.1.180), encoded by ERR2221275.contigs.RAST.CDS.2171.
- acyl carrier protein + isobutyryl-CoA(4-) <-> 2-methylpropionyl-ACP,isobutyryl-ACP + CoA in the cytosol. 2-methylpropionyl-CoA[acyl-carrier-protein] transferase (EC 2.3.1.180), encoded by ERR2221275.contigs.RAST.CDS.2171.
- 14-methyl-pentadecanoyl-ACP + CoA <-> acyl carrier protein + fa6coa,Iso-C16:0 CoA Isohexadecanoyl-CoA in the cytosol. 14-methyl-pentadecanoyl-ACP[acyl-carrier-protein] transferase (EC 2.3.1.180), encoded by ERR2221275.contigs.RAST.CDS.2171.
- 15-methyl-hexa-decanoyl-ACP + CoA <-> acyl carrier protein + fa11coa, Iso-C17:0 CoA Isoheptadecanoyl-CoA in the cytosol. 15-methyl-hexa-decanoyl-ACP[acyl-carrier-protein] transferase (EC 2.3.1.180), encoded by ERR2221275.contigs.RAST.CDS.2171.
- 13-methyl-tetra-decanoyl-ACP + CoA <-> acyl carrier protein + fa3coa,Iso-C15:0 CoA Isopentadecanoyl-CoA in the cytosol. 13-methyl-tetra-decanoyl-ACP[acyl-carrier-protein] transferase (EC 2.3.1.180), encoded by ERR2221275.contigs.RAST.CDS.2171.
- 12-methyl-tridecanoyl-ACP + CoA <-> acyl carrier protein + fa1coa,Iso-C14:0 CoA Isotetradecanoyl-CoA in the cytosol. 12-methyl-tridecanoyl-ACP[acyl-carrier-protein] transferase (EC 2.3.1.180), encoded by ERR2221275.contigs.RAST.CDS.2171.
- acyl carrier protein + Isovaleryl-CoA <-> 3-methylbutanoyl-ACP,isovaleryl-ACP + CoA in the cytosol. 3-methylbutanoyl-CoA[acyl-carrier-protein] transferase (EC 2.3.1.180), encoded by ERR2221275.contigs.RAST.CDS.2171.
- CoA + Palmitoyl-ACP (n-C16:0ACP) <-> acyl carrier protein + Palmitoyl-CoA (n-C16:0CoA) in the cytosol. hexadecanoyl-ACP[acyl-carrier-protein] transferase (EC 2.3.1.180), encoded by ERR2221275.contigs.RAST.CDS.2171.
- CoA + Octadecanoyl-ACP (n-C18:0ACP) <-> acyl carrier protein + Stearoyl-CoA (n-C18:0CoA) in the cytosol. stearyl-ACP[acyl-carrier-protein] transferase (EC 2.3.1.180), encoded by ERR2221275.contigs.RAST.CDS.2171.
- CoA + Myristoyl-ACP (n-C14:0ACP) <-> acyl carrier protein + Tetradecanoyl-CoA (n-C14:0CoA) in the cytosol. tetradecanoyl-ACP[acyl-carrier-protein] transferase (EC 2.3.1.180), encoded by ERR2221275.contigs.RAST.CDS.2171.
- 1-tetradecanoyl-sn-glycerol 3-phosphate + Tetradecanoyl-CoA (n-C14:0CoA) -> CoA + 1,2-ditetradecanoyl-sn-glycerol 3-phosphate in the cytosol. myristoyl-1-acylglycerol-3-phosphate O-acyltransferase (EC 2.3.1.51), encoded by ERR2221275.contigs.RAST.CDS.2137 or ERR2221275.contigs.RAST.CDS.416.
- CTP + H+ + 1,2-ditetradecanoyl-sn-glycerol 3-phosphate -> CDP-1,2-ditetradecanoylglycerol + Diphosphate in the cytosol. CDP-diacylglycerol synthetase (n-C14:0) (EC 2.7.7.41), encoded by ERR2221275.contigs.RAST.CDS.1114.
- CDP-1,2-ditetradecanoylglycerol + Glycerol 3-phosphate -> CMP + H+ + Phosphatidylglycerophosphate (ditetradecanoyl, n-C14:0) in the cytosol. Phosphatidylglycerol synthase (n-C14:0) (EC 2.7.8.5), encoded by ERR2221275.contigs.RAST.CDS.1226 or ERR2221275.contigs.RAST.CDS.1672.
- H2O + Phosphatidylglycerophosphate (ditetradecanoyl, n-C14:0) -> Phosphatidylglycerol (ditetradecanoyl, n-C14:0) + phosphate in the cytosol. phosphatidylglycerol phosphate phosphatase (n-C14:0) (EC 3.1.3.27), encoded by ERR2221275.contigs.RAST.CDS.2404.
- 2 Phosphatidylglycerol (ditetradecanoyl, n-C14:0) <-> cardiolipin (tetratetradecanoyl, n-C14:0) + Glycerol in the cytosol. myristoyl-cardiolipin synthase (EC 2.7.8.-), encoded by ERR2221275.contigs.RAST.CDS.3372 or ERR2221275.contigs.RAST.CDS.40 or ERR2221275.contigs.RAST.CDS.1221.
- 2 Phosphatidylglycerol (dihexadecanoyl, n-C16:0) <-> cardiolipin (tetrahexadecanoyl, n-C16:0) + Glycerol in the cytosol. palmitoyl-cardiolipin synthase (EC 2.7.8.-), encoded by ERR2221275.contigs.RAST.CDS.1221 or ERR2221275.contigs.RAST.CDS.3372 or ERR2221275.contigs.RAST.CDS.40.
- 2 Phosphatidylglycerol (dioctadecanoyl, n-C18:0) <-> cardiolipin (tetraoctadecanoyl, n-C18:0) + Glycerol in the cytosol. stearoyl-cardiolipin synthase (EC 2.7.8.-), encoded by ERR2221275.contigs.RAST.CDS.3372 or ERR2221275.contigs.RAST.CDS.40 or ERR2221275.contigs.RAST.CDS.1221.
- 2 Phosphatidylglycerol (12-methyl-tetradecanoyl, anteiso-C15) <-> cardiolipin (12-methyl-tetradecanoyl, anteiso-C15) + Glycerol in the cytosol. anteisopentadecanoyl-cardiolipin synthase (EC 2.7.8.-), encoded by ERR2221275.contigs.RAST.CDS.3372 or ERR2221275.contigs.RAST.CDS.40 or ERR2221275.contigs.RAST.CDS.1221.
- 2 Phosphatidylglycerol (14-methyl-hexadecanoyl, anteiso-C17) <-> cardiolipin (14-methyl-hexadecanoyl, anteiso-C17) + Glycerol in the cytosol. anteisoheptadecanoyl-cardiolipin synthase (EC 2.7.8.-), encoded by ERR2221275.contigs.RAST.CDS.1221 or ERR2221275.contigs.RAST.CDS.3372 or ERR2221275.contigs.RAST.CDS.40.
- 2 Phosphatidylglycerol (12-methyltridecanoyl, iso-C14) <-> cardiolipin (12-methyl-tridecanoyl, iso-C14) + Glycerol in the cytosol. isotetradecanoyl-cardiolipin synthase (EC 2.7.8.-), encoded by ERR2221275.contigs.RAST.CDS.1221 or ERR2221275.contigs.RAST.CDS.40 or ERR2221275.contigs.RAST.CDS.3372.
- 2 Phosphatidylglycerol (13-methyltetradecanoyl, iso-C15) <-> cardiolipin (13-methyl-tetradecanoyl, iso-C15) + Glycerol in the cytosol. isopentadecanoyl-cardiolipin synthase (EC 2.7.8.-), encoded by ERR2221275.contigs.RAST.CDS.1221 or ERR2221275.contigs.RAST.CDS.3372 or ERR2221275.contigs.RAST.CDS.40.
- 2 Phosphatidylglycerol (14-methylpentadecanoyl, iso-C16) <-> cardiolipin (14-methyl-pentadecanoyl, iso-C16) + Glycerol in the cytosol. isohexadecanoyl-cardiolipin synthase (EC 2.7.8.-), encoded by ERR2221275.contigs.RAST.CDS.1221 or ERR2221275.contigs.RAST.CDS.3372 or ERR2221275.contigs.RAST.CDS.40.
- 2 Phosphatidylglycerol (15-methyl-hexadecanoyl, iso-C17) <-> cardiolipin (15-methyl-hexadecanoyl, iso-C17) + Glycerol in the cytosol. isoheptadecanoyl-cardiolipin synthase (EC 2.7.8.-), encoded by ERR2221275.contigs.RAST.CDS.1221 or ERR2221275.contigs.RAST.CDS.3372 or ERR2221275.contigs.RAST.CDS.40.
- ATP + Glycerol -> ADP + Glycerol 3-phosphate + H+ in the cytosol. Glycerol Kinase (EC 2.7.1.30), encoded by ERR2221275.contigs.RAST.CDS.561.
- Dodecanoyl-ACP (n-C12:0ACP) + Glycerol 3-phosphate -> 1-acyl-sn-glycerol 3-phosphate(2-) + acyl carrier protein in the cytosol. glycerol-3-phosphate acyltransferase (C12:0) (EC 2.3.1.15), encoded by ERR2221275.contigs.RAST.CDS.3109 and ERR2221275.contigs.RAST.CDS.1689.
- 1-acyl-sn-glycerol 3-phosphate(2-) + Dodecanoyl-ACP (n-C12:0ACP) -> acyl carrier protein + 1,2-didodecanoyl-sn-glycerol 3-phosphate in the cytosol. 1-tetradecanoyl-sn-glycerol 3-phosphate O-acyltransferase (n-C12:0) (EC 2.3.1.51), encoded by ERR2221275.contigs.RAST.CDS.416 or ERR2221275.contigs.RAST.CDS.2137.
- CTP + H+ + 1,2-didodecanoyl-sn-glycerol 3-phosphate -> CDP-1,2-didodecanoylglycerol + Diphosphate in the cytosol. CDP-diacylglycerol synthetase (n-C12:0) (EC 2.7.7.41), encoded by ERR2221275.contigs.RAST.CDS.1114.
- CDP-1,2-didodecanoylglycerol + Glycerol 3-phosphate -> CMP + H+ + Phosphatidylglycerophosphate (didodecanoyl, n-C12:0) in the cytosol. Phosphatidylglycerol synthase (n-C12:0) (EC 2.7.8.5), encoded by ERR2221275.contigs.RAST.CDS.1672 or ERR2221275.contigs.RAST.CDS.1226.
- H2O + Phosphatidylglycerophosphate (didodecanoyl, n-C12:0) -> Phosphatidylglycerol (didodecanoyl, n-C12:0) + phosphate in the cytosol. phosphatidylglycerol phosphate phosphatase (n-C14:0) (EC 3.1.3.27), encoded by ERR2221275.contigs.RAST.CDS.2404.
- CDP-1,2-didodecanoylglycerol + L-serine -> CMP + H+ + phosphatidylserine (didodecanoyl, n-C12:0) in the cytosol. Phosphatidylserine syntase (n-C12:0) (EC 2.7.8.8), encoded by ERR2221275.contigs.RAST.CDS.1888.
- H+ + phosphatidylserine (didodecanoyl, n-C12:0) -> CO2 + phosphatidylethanolamine (didodecanoyl, n-C12:0) in the cytosol. Phosphatidylserine decarboxylase (n-C12:0) (EC 4.1.1.65), encoded by ERR2221275.contigs.RAST.CDS.1889.
- 1-acyl-sn-glycerol 3-phosphate(2-) + H2O -> laurate + Glycerol 3-phosphate + H+ in the cytosol. Lysophospholipase L1 (2-acylglycerophosphotidate, n-C12:0) (EC 3.1.1.5), encoded by ERR2221275.contigs.RAST.CDS.560 or ERR2221275.contigs.RAST.CDS.335.
- Glycerol 3-phosphate + Myristoyl-ACP (n-C14:0ACP) -> 1-tetradecanoyl-sn-glycerol 3-phosphate + acyl carrier protein in the cytosol. glycerol-3-phosphate acyltransferase (C14:0) (EC 2.3.1.15), encoded by ERR2221275.contigs.RAST.CDS.3109 and ERR2221275.contigs.RAST.CDS.1689.
- 1-tetradecanoyl-sn-glycerol 3-phosphate + Myristoyl-ACP (n-C14:0ACP) -> acyl carrier protein + 1,2-ditetradecanoyl-sn-glycerol 3-phosphate in the cytosol. 1-tetradecanoyl-sn-glycerol 3-phosphate O-acyltransferase (n-C14:0) (EC 2.3.1.51), encoded by ERR2221275.contigs.RAST.CDS.416 or ERR2221275.contigs.RAST.CDS.2137.
- 1-tetradecanoyl-sn-glycerol 3-phosphate + H2O -> Glycerol 3-phosphate + H+ + tetradecanoate (n-C14:0) in the cytosol. Lysophospholipase L1 (2-acylglycerophosphotidate, n-C14:0) (EC 3.1.1.5), encoded by ERR2221275.contigs.RAST.CDS.335 or ERR2221275.contigs.RAST.CDS.560.
- Glycerol 3-phosphate + cis-tetradec-7-enoyl-[acyl-carrier protein] (n-C14:1) -> 1-tetradec-7-enoyl-sn-glycerol 3-phosphate + acyl carrier protein in the cytosol. glycerol-3-phosphate acyltransferase (C14:1) (EC 2.3.1.15), encoded by ERR2221275.contigs.RAST.CDS.1689 and ERR2221275.contigs.RAST.CDS.3109.
- 1-tetradec-7-enoyl-sn-glycerol 3-phosphate + cis-tetradec-7-enoyl-[acyl-carrier protein] (n-C14:1) -> acyl carrier protein + 1,2-ditetradec-7-enoyl-sn-glycerol 3-phosphate in the cytosol. 1-tetradec-7-enoyl-sn-glycerol 3-phosphate O-acyltransferase (n-C14:1) (EC 2.3.1.51), encoded by ERR2221275.contigs.RAST.CDS.416 or ERR2221275.contigs.RAST.CDS.2137.
- CTP + H+ + 1,2-ditetradec-7-enoyl-sn-glycerol 3-phosphate -> CDP-1,2-ditetradec-7-enoylglycerol + Diphosphate in the cytosol. CDP-diacylglycerol synthetase (n-C14:1) (EC 2.7.7.41), encoded by ERR2221275.contigs.RAST.CDS.1114.
- CDP-1,2-ditetradec-7-enoylglycerol + Glycerol 3-phosphate -> CMP + H+ + Phosphatidylglycerophosphate (ditetradec-7-enoyl, n-C14:1) in the cytosol. Phosphatidylglycerol synthase (n-C14:1) (EC 2.7.8.5), encoded by ERR2221275.contigs.RAST.CDS.1672 or ERR2221275.contigs.RAST.CDS.1226.
- H2O + Phosphatidylglycerophosphate (ditetradec-7-enoyl, n-C14:1) -> Phosphatidylglycerol (ditetradec-7-enoyl, n-C14:1) + phosphate in the cytosol. phosphatidylglycerol phosphate phosphatase (n-C14:1) (EC 3.1.3.27), encoded by ERR2221275.contigs.RAST.CDS.2404.
- CDP-1,2-ditetradec-7-enoylglycerol + L-serine -> CMP + H+ + phosphatidylserine (ditetradec-7-enoyl, n-C14:1) in the cytosol. Phosphatidylserine syntase (n-C14:1) (EC 2.7.8.8), encoded by ERR2221275.contigs.RAST.CDS.1888.
- H+ + phosphatidylserine (ditetradec-7-enoyl, n-C14:1) -> CO2 + phosphatidylethanolamine (ditetradec-7-enoyl, n-C14:1) in the cytosol. Phosphatidylserine decarboxylase (n-C14:1) (EC 4.1.1.65), encoded by ERR2221275.contigs.RAST.CDS.1889.
- 1-tetradec-7-enoyl-sn-glycerol 3-phosphate + H2O -> Glycerol 3-phosphate + H+ + tetradecenoate (n-C14:1) in the cytosol. Lysophospholipase L1 (2-acylglycerophosphotidate, n-C14:1) (EC 3.1.1.5), encoded by ERR2221275.contigs.RAST.CDS.335 or ERR2221275.contigs.RAST.CDS.560.
- Glycerol 3-phosphate + Palmitoyl-ACP (n-C16:0ACP) -> 1-hexadecanoyl-sn-glycerol 3-phosphate + acyl carrier protein in the cytosol. glycerol-3-phosphate acyltransferase (C16:0) (EC 2.3.1.15), encoded by ERR2221275.contigs.RAST.CDS.3109 and ERR2221275.contigs.RAST.CDS.1689.
- 1-hexadecanoyl-sn-glycerol 3-phosphate + Palmitoyl-CoA (n-C16:0CoA) -> CoA + 1,2-dihexadecanoyl-sn-glycerol 3-phosphate in the cytosol. palmitoyl-1-acylglycerol-3-phosphate O-acyltransferase (EC 2.3.1.51), encoded by ERR2221275.contigs.RAST.CDS.2137 or ERR2221275.contigs.RAST.CDS.416.
- CTP + H+ + 1,2-dihexadecanoyl-sn-glycerol 3-phosphate -> CDP-1,2-dihexadecanoylglycerol + Diphosphate in the cytosol. CDP-diacylglycerol synthetase (n-C16:0) (EC 2.7.7.41), encoded by ERR2221275.contigs.RAST.CDS.1114.
- CDP-1,2-dihexadecanoylglycerol + Glycerol 3-phosphate -> CMP + H+ + Phosphatidylglycerophosphate (dihexadecanoyl, n-C16:0) in the cytosol. Phosphatidylglycerol synthase (n-C16:0) (EC 2.7.8.5), encoded by ERR2221275.contigs.RAST.CDS.1672 or ERR2221275.contigs.RAST.CDS.1226.
- H2O + Phosphatidylglycerophosphate (dihexadecanoyl, n-C16:0) -> Phosphatidylglycerol (dihexadecanoyl, n-C16:0) + phosphate in the cytosol. phosphatidylglycerol phosphate phosphatase (n-C16:0) (EC 3.1.3.27), encoded by ERR2221275.contigs.RAST.CDS.2404.
- CDP-1,2-dihexadecanoylglycerol + L-serine -> CMP + H+ + phosphatidylserine (dihexadecanoyl, n-C16:0) in the cytosol. Phosphatidylserine syntase (n-C16:0) (EC 2.7.8.8), encoded by ERR2221275.contigs.RAST.CDS.1888.
- H+ + phosphatidylserine (dihexadecanoyl, n-C16:0) -> CO2 + phosphatidylethanolamine (dihexadecanoyl, n-C16:0) in the cytosol. Phosphatidylserine decarboxylase (n-C16:0) (EC 4.1.1.65), encoded by ERR2221275.contigs.RAST.CDS.1889.
- 1-hexadecanoyl-sn-glycerol 3-phosphate + Palmitoyl-ACP (n-C16:0ACP) -> acyl carrier protein + 1,2-dihexadecanoyl-sn-glycerol 3-phosphate in the cytosol. 1-hexadecanoyl-sn-glycerol 3-phosphate O-acyltransferase (n-C16:0) (EC 2.3.1.51), encoded by ERR2221275.contigs.RAST.CDS.416 or ERR2221275.contigs.RAST.CDS.2137.
- 1-hexadecanoyl-sn-glycerol 3-phosphate + H2O -> Glycerol 3-phosphate + H+ + Hexadecanoate (n-C16:0) in the cytosol. Lysophospholipase L1 (2-acylglycerophosphotidate, n-C16:0) (EC 3.1.1.5), encoded by ERR2221275.contigs.RAST.CDS.560 or ERR2221275.contigs.RAST.CDS.335.
- Glycerol 3-phosphate + cis-hexadec-9-enoyl-[acyl-carrier protein] (n-C16:1) -> 1-hexadec-9-enoyl-sn-glycerol 3-phosphate + acyl carrier protein in the cytosol. glycerol-3-phosphate acyltransferase (C16:1) (EC 2.3.1.15), encoded by ERR2221275.contigs.RAST.CDS.1689 and ERR2221275.contigs.RAST.CDS.3109.
- 1-hexadec-9-enoyl-sn-glycerol 3-phosphate + cis-hexadec-9-enoyl-[acyl-carrier protein] (n-C16:1) -> acyl carrier protein + 1,2-dihexadec-9-enoyl-sn-glycerol 3-phosphate in the cytosol. 1-hexadec-7-enoyl-sn-glycerol 3-phosphate O-acyltransferase (n-C16:1) (EC 2.3.1.51), encoded by ERR2221275.contigs.RAST.CDS.2137 or ERR2221275.contigs.RAST.CDS.416.
- CTP + H+ + 1,2-dihexadec-9-enoyl-sn-glycerol 3-phosphate -> CDP-1,2-dihexadec-9-enoylglycerol + Diphosphate in the cytosol. CDP-diacylglycerol synthetase (n-C16:1) (EC 2.7.7.41), encoded by ERR2221275.contigs.RAST.CDS.1114.
- CDP-1,2-dihexadec-9-enoylglycerol + Glycerol 3-phosphate -> CMP + H+ + Phosphatidylglycerophosphate (dihexadec-9-enoyl, n-C16:1) in the cytosol. Phosphatidylglycerol synthase (n-C16:1) (EC 2.7.8.5), encoded by ERR2221275.contigs.RAST.CDS.1226 or ERR2221275.contigs.RAST.CDS.1672.
- H2O + Phosphatidylglycerophosphate (dihexadec-9-enoyl, n-C16:1) -> Phosphatidylglycerol (dihexadec-9-enoyl, n-C16:1) + phosphate in the cytosol. phosphatidylglycerol phosphate phosphatase (n-C16:1) (EC 3.1.3.27), encoded by ERR2221275.contigs.RAST.CDS.2404.
- CDP-1,2-dihexadec-9-enoylglycerol + L-serine -> CMP + H+ + phosphatidylserine (dihexadec-9-enoyl, n-C16:1) in the cytosol. Phosphatidylserine syntase (n-C16:1) (EC 2.7.8.8), encoded by ERR2221275.contigs.RAST.CDS.1888.
- H+ + phosphatidylserine (dihexadec-9-enoyl, n-C16:1) -> CO2 + phosphatidylethanolamine (dihexadec-9enoyl, n-C16:1) in the cytosol. Phosphatidylserine decarboxylase (n-C16:1) (EC 4.1.1.65), encoded by ERR2221275.contigs.RAST.CDS.1889.
- 1-hexadec-9-enoyl-sn-glycerol 3-phosphate + H2O -> Glycerol 3-phosphate + H+ + Hexadecenoate (n-C16:1) in the cytosol. Lysophospholipase L1 (2-acylglycerophosphotidate, n-C16:1) (EC 3.1.1.5), encoded by ERR2221275.contigs.RAST.CDS.335 or ERR2221275.contigs.RAST.CDS.560.
- Glycerol 3-phosphate + Octadecanoyl-ACP (n-C18:0ACP) -> 1-octadecanoyl-sn-glycerol 3-phosphate + acyl carrier protein in the cytosol. glycerol-3-phosphate acyltransferase (C18:0) (EC 2.3.1.15), encoded by ERR2221275.contigs.RAST.CDS.1689 and ERR2221275.contigs.RAST.CDS.3109.
- 1-octadecanoyl-sn-glycerol 3-phosphate + Stearoyl-CoA (n-C18:0CoA) -> CoA + 1,2-dioctadecanoyl-sn-glycerol 3-phosphate in the cytosol. stearoyl-1-acylglycerol-3-phosphate O-acyltransferase (EC 2.3.1.51), encoded by ERR2221275.contigs.RAST.CDS.2137 or ERR2221275.contigs.RAST.CDS.416.
- CTP + H+ + 1,2-dioctadecanoyl-sn-glycerol 3-phosphate -> CDP-1,2-dioctadecanoylglycerol + Diphosphate in the cytosol. CDP-diacylglycerol synthetase (n-C18:0) (EC 2.7.7.41), encoded by ERR2221275.contigs.RAST.CDS.1114.
- CDP-1,2-dioctadecanoylglycerol + Glycerol 3-phosphate -> CMP + H+ + Phosphatidylglycerophosphate (dioctadecanoyl, n-C18:0) in the cytosol. Phosphatidylglycerol synthase (n-C18:0) (EC 2.7.8.5), encoded by ERR2221275.contigs.RAST.CDS.1672 or ERR2221275.contigs.RAST.CDS.1226.
- H2O + Phosphatidylglycerophosphate (dioctadecanoyl, n-C18:0) -> Phosphatidylglycerol (dioctadecanoyl, n-C18:0) + phosphate in the cytosol. phosphatidylglycerol phosphate phosphatase (n-C18:0) (EC 3.1.3.27), encoded by ERR2221275.contigs.RAST.CDS.2404.
- CDP-1,2-dioctadecanoylglycerol + L-serine -> CMP + H+ + phosphatidylserine (dioctadecanoyl, n-C18:0) in the cytosol. Phosphatidylserine syntase (n-C18:0) (EC 2.7.8.8), encoded by ERR2221275.contigs.RAST.CDS.1888.
- H+ + phosphatidylserine (dioctadecanoyl, n-C18:0) -> CO2 + phosphatidylethanolamine (dioctadecanoyl, n-C18:0) in the cytosol. Phosphatidylserine decarboxylase (n-C18:0) (EC 4.1.1.65), encoded by ERR2221275.contigs.RAST.CDS.1889.
- 1-octadecanoyl-sn-glycerol 3-phosphate + Octadecanoyl-ACP (n-C18:0ACP) -> acyl carrier protein + 1,2-dioctadecanoyl-sn-glycerol 3-phosphate in the cytosol. 1-octadecanoyl-sn-glycerol 3-phosphate O-acyltransferase (n-C18:0) (EC 2.3.1.51), encoded by ERR2221275.contigs.RAST.CDS.416 or ERR2221275.contigs.RAST.CDS.2137.
- 1-octadecanoyl-sn-glycerol 3-phosphate + H2O -> Glycerol 3-phosphate + H+ + octadecanoate (n-C18:0) in the cytosol. Lysophospholipase L1 (2-acylglycerophosphotidate, n-C18:0) (EC 3.1.1.5), encoded by ERR2221275.contigs.RAST.CDS.560 or ERR2221275.contigs.RAST.CDS.335.
- Glycerol 3-phosphate + cis-octadec-11-enoyl-[acyl-carrier protein] (n-C18:1) -> 1-octadec-11-enoyl-sn-glycerol 3-phosphate + acyl carrier protein in the cytosol. glycerol-3-phosphate acyltransferase (C18:1) (EC 2.3.1.15), encoded by ERR2221275.contigs.RAST.CDS.3109 and ERR2221275.contigs.RAST.CDS.1689.
- 1-octadec-11-enoyl-sn-glycerol 3-phosphate + cis-octadec-11-enoyl-[acyl-carrier protein] (n-C18:1) -> acyl carrier protein + 1,2-dioctadec-11-enoyl-sn-glycerol 3-phosphate in the cytosol. 1-octadec-7-enoyl-sn-glycerol 3-phosphate O-acyltransferase (n-C18:1) (EC 2.3.1.51), encoded by ERR2221275.contigs.RAST.CDS.416 or ERR2221275.contigs.RAST.CDS.2137.
- CTP + H+ + 1,2-dioctadec-11-enoyl-sn-glycerol 3-phosphate -> CDP-1,2-dioctadec-11-enoylglycerol + Diphosphate in the cytosol. CDP-diacylglycerol synthetase (n-C18:1) (EC 2.7.7.41), encoded by ERR2221275.contigs.RAST.CDS.1114.
- CDP-1,2-dioctadec-11-enoylglycerol + Glycerol 3-phosphate -> CMP + H+ + Phosphatidylglycerophosphate (dioctadec-11-enoyl, n-C18:1) in the cytosol. Phosphatidylglycerol synthase (n-C18:1) (EC 2.7.8.5), encoded by ERR2221275.contigs.RAST.CDS.1226 or ERR2221275.contigs.RAST.CDS.1672.
- H2O + Phosphatidylglycerophosphate (dioctadec-11-enoyl, n-C18:1) -> Phosphatidylglycerol (dioctadec-11-enoyl, n-C18:1) + phosphate in the cytosol. phosphatidylglycerol phosphate phosphatase (n-C18:1) (EC 3.1.3.27), encoded by ERR2221275.contigs.RAST.CDS.2404.
- CDP-1,2-dioctadec-11-enoylglycerol + L-serine -> CMP + H+ + phosphatidylserine (dioctadec-11-enoyl, n-C18:1) in the cytosol. Phosphatidylserine syntase (n-C18:1) (EC 2.7.8.8), encoded by ERR2221275.contigs.RAST.CDS.1888.
- H+ + phosphatidylserine (dioctadec-11-enoyl, n-C18:1) -> CO2 + phosphatidylethanolamine (dioctadec-11-enoyl, n-C18:1) in the cytosol. Phosphatidylserine decarboxylase (n-C18:1) (EC 4.1.1.65), encoded by ERR2221275.contigs.RAST.CDS.1889.
- 1-octadec-11-enoyl-sn-glycerol 3-phosphate + H2O -> Glycerol 3-phosphate + H+ + octadecenoate (n-C18:1) in the cytosol. Lysophospholipase L1 (2-acylglycerophosphotidate, n-C18:1) (EC 3.1.1.5), encoded by ERR2221275.contigs.RAST.CDS.335 or ERR2221275.contigs.RAST.CDS.560.
- fa4coa,Anteiso-C15:0 CoA Anteisopentadecanoyl-CoA + Glycerol 3-phosphate + H+ -> 1-anteisopentadecanoyl-sn-glycerol 3-phosphate (12-methyl-tetradecanoyl, anteiso-C15) + CoA in the cytosol. anteisopentadecanoyl-glycerol-3-phosphate O-acyltransferase (EC 2.3.1.15), encoded by ERR2221275.contigs.RAST.CDS.1689 and ERR2221275.contigs.RAST.CDS.3109.
- 1-anteisopentadecanoyl-sn-glycerol 3-phosphate (12-methyl-tetradecanoyl, anteiso-C15) + fa4coa,Anteiso-C15:0 CoA Anteisopentadecanoyl-CoA -> CoA + H+ + 1,2-dianteisopentadecanoyl-sn-glycerol 3-phosphate (12-methyl-tetradecanoyl, anteiso-C15) in the cytosol. anteisopentadecanoyl-1-acylglycerol-3-phosphate O-acyltransferase (EC 2.3.1.51), encoded by ERR2221275.contigs.RAST.CDS.416 or ERR2221275.contigs.RAST.CDS.2137.
- CTP + H+ + 1,2-dianteisopentadecanoyl-sn-glycerol 3-phosphate (12-methyl-tetradecanoyl, anteiso-C15) -> CDP-1,2-dianteisopentadecanoylglycerol (12-methyl-tetradecanoyl, anteiso-C15) + Diphosphate in the cytosol. anteisopentadecanoyl-phosphatidate cytidylyltransferase (EC 2.7.7.41), encoded by ERR2221275.contigs.RAST.CDS.1114.
- CDP-1,2-dianteisopentadecanoylglycerol (12-methyl-tetradecanoyl, anteiso-C15) + Glycerol 3-phosphate -> CMP + H+ + Phosphatidylglycerophosphate (12-methyl-tetradecanoyl, anteiso-C15) in the cytosol. anteisopentadecanoyl-CDPdiacylglycerolsn-glycerol-3-phosphate 3-phosphatidyltransferase (EC 2.7.8.5), encoded by ERR2221275.contigs.RAST.CDS.1226 or ERR2221275.contigs.RAST.CDS.1672.
- H2O + Phosphatidylglycerophosphate (12-methyl-tetradecanoyl, anteiso-C15) -> Phosphatidylglycerol (12-methyl-tetradecanoyl, anteiso-C15) + phosphate in the cytosol. anteisopentadecanoyl-Phosphatidylglycerophosphate phosphohydrolase (EC 3.1.3.27), encoded by ERR2221275.contigs.RAST.CDS.2404.
- CDP-1,2-dianteisopentadecanoylglycerol (12-methyl-tetradecanoyl, anteiso-C15) + L-serine -> CMP + H+ + Phosphatidylserine (12-methyl-tetradecanoyl, anteiso-C15) in the cytosol. anteisopentadecanoyl-CDPdiacylglycerol-serine O-phosphatidyltransferase (EC 2.7.8.8), encoded by ERR2221275.contigs.RAST.CDS.1888.
- H+ + Phosphatidylserine (12-methyl-tetradecanoyl, anteiso-C15) -> CO2 + Phosphatidylethanolamine (12-methyl-tetradecanoyl, anteiso-C15) in the cytosol. anteisopentadecanoyl-phosphatidylserine decarboxylase (EC 4.1.1.65), encoded by ERR2221275.contigs.RAST.CDS.1889.
- fa12coa,Anteiso-C17:0 CoA Anteisoheptadecanoyl-CoA + Glycerol 3-phosphate -> 1-anteisoheptadecanoyl-sn-glycerol 3-phosphate (14-methyl-hexadecanoyl, anteiso-C17) + CoA in the cytosol. anteisoheptadecanoyl-glycerol-3-phosphate O-acyltransferase (EC 2.3.1.15), encoded by ERR2221275.contigs.RAST.CDS.3109 and ERR2221275.contigs.RAST.CDS.1689.
- 1-anteisoheptadecanoyl-sn-glycerol 3-phosphate (14-methyl-hexadecanoyl, anteiso-C17) + fa12coa,Anteiso-C17:0 CoA Anteisoheptadecanoyl-CoA -> CoA + 1,2-dianteisoheptadecanoyl-sn-glycerol 3-phosphate (14-methyl-hexadecanoyl, anteiso-C17) in the cytosol. anteisoheptadecanoyl-1-acylglycerol-3-phosphate O-acyltransferase (EC 2.3.1.51), encoded by ERR2221275.contigs.RAST.CDS.2137 or ERR2221275.contigs.RAST.CDS.416.
- CTP + H+ + 1,2-dianteisoheptadecanoyl-sn-glycerol 3-phosphate (14-methyl-hexadecanoyl, anteiso-C17) -> CDP-1,2-dianteisoheptadecanoylglycerol (14-methyl-hexadecanoyl, anteiso-C17) + Diphosphate in the cytosol. anteisoheptadecanoyl-phosphatidate cytidylyltransferase (EC 2.7.7.41), encoded by ERR2221275.contigs.RAST.CDS.1114.
- CDP-1,2-dianteisoheptadecanoylglycerol (14-methyl-hexadecanoyl, anteiso-C17) + Glycerol 3-phosphate -> CMP + H+ + Phosphatidylglycerophosphate (14-methyl-hexadecanoyl, anteiso-C17) in the cytosol. anteisoheptadecanoyl-CDPdiacylglycerolsn-glycerol-3-phosphate 3-phosphatidyltransferase (EC 2.7.8.5), encoded by ERR2221275.contigs.RAST.CDS.1672 or ERR2221275.contigs.RAST.CDS.1226.